Organism: Chlamydomonas reinhardtii
Source: MapMan bin assignment (PLAZA 5.0)

Component (1):
- CHLRE_01g019850v5 (uncharacterized protein)

Component prohibitin (1):
CHLRE_12g519350v5

MapMan bin: Protein homeostasis > proteolysis > metallopeptidase activities > FtsH endopeptidase activities > FtsH mitochondrial protease complexes > FtsH3/10 matrix-AAA protease heterodimers
Identifier: 19.4.5.8.1.2
Parent bin: Protein homeostasis > proteolysis > metallopeptidase activities > FtsH endopeptidase activities > FtsH mitochondrial protease complexes
Child terms with annotated genes: Protein homeostasis > proteolysis > metallopeptidase activities > FtsH endopeptidase activities > FtsH mitochondrial protease complexes > FtsH3/10 matrix-AAA protease heterodimers > component Fts3/10 (1); Protein homeostasis > proteolysis > metallopeptidase activities > FtsH endopeptidase activities > FtsH mitochondrial protease complexes > FtsH3/10 matrix-AAA protease heterodimers > component prohibitin (1)
